L-rhamnose degradation in Bacteroides ovatus

Class: Carbohydrate degradation. Proteins placed by automatic annotation (unreviewed entries).

Sub-pathway: glycerone phosphate from L-rhamnose
Step 1 of 3: L-rhamnose isomerase (EC 5.3.1.14). Genes: rhaA (F3D66_05430, A0A139L7P8)
  L-rhamnopyranose = L-rhamnulose [RHEA:23160]
Step 2 of 3: rhamnulokinase (EC 2.7.1.5). Genes: rhaB (F3D66_05435, A0A139L7P7)
  L-rhamnulose + ATP = L-rhamnulose 1-phosphate + ADP + H(+) [RHEA:20117]
